Organism: Sphingomonas oleivorans. Proteins placed by automatic annotation (unreviewed entries).

Sub-pathway: 5-aminolevulinate from glycine
Step 1 of 1: 5-aminolevulinate synthase (EC 2.3.1.37). Genes: hemA (CLG96_01800, A0A2T5G1A7)
  succinyl-CoA + glycine + H(+) = 5-aminolevulinate + CO2 + CoA [RHEA:12921]

Sub-pathway: coproporphyrinogen-III from 5-aminolevulinate
Step 1 of 4: porphobilinogen synthase (EC 4.2.1.24). Genes: CLG96_11595 (A0A2T5FVK6)
  2 5-aminolevulinate = porphobilinogen + 2 H2O + H(+) [RHEA:24064]
Step 2 of 4: hydroxymethylbilane synthase (EC 2.5.1.61). Genes: hemC (CLG96_04675, A0A2T5G2M0)
  4 porphobilinogen + H2O = hydroxymethylbilane + 4 NH4(+) [RHEA:13185]
Step 4 of 4: uroporphyrinogen decarboxylase (EC 4.1.1.37). Genes: hemE (CLG96_04840, A0A2T5G2P5)
  uroporphyrinogen III + 4 H(+) = coproporphyrinogen III + 4 CO2 [RHEA:19865]

Sub-pathway: protoporphyrinogen-IX from coproporphyrinogen-III (AdoMet route)
Step 1 of 1: coproporphyrinogen dehydrogenase (EC 1.3.98.3). Genes: hemN (CLG96_16160, A0A2T5FUM9)
  coproporphyrinogen III + 2 S-adenosyl-L-methionine = protoporphyrinogen IX + 2 5'-deoxyadenosine + 2 L-methionine + 2 CO2 [RHEA:15425]

Sub-pathway: protoporphyrin-IX from protoporphyrinogen-IX
Step 1 of 1. Genes: CLG96_04835 (A0A2T5G2Q3)
  protoporphyrinogen IX + 3 A = protoporphyrin IX + 3 AH2 [RHEA:62000]

Not placed at a step:
Other members. Genes: CLG96_17045 (A0A2T5FU83)

Pathway: protoporphyrin-IX biosynthesis (porphyrin-containing compound metabolism) in Sphingomonas oleivorans.
